Tetrahydrofolate biosynthesis in Natrarchaeobaculum aegyptiacum

Class: Cofactor biosynthesis. Proteins placed by automatic annotation (unreviewed entries).

Sub-pathway: 2-amino-4-hydroxy-6-hydroxymethyl-7,8-dihydropteridine diphosphate from 7,8-dihydroneopterin triphosphate
Step 3 of 4: dihydroneopterin aldolase (EC 4.1.2.25). Genes: mptD (B1756_06415, A0A2Z2HQV0)
  7,8-dihydroneopterin = 6-hydroxymethyl-7,8-dihydropterin + glycolaldehyde [RHEA:10540]
Step 4 of 4: 2-amino-4-hydroxy-6-hydroxymethyldihydropteridine diphosphokinase (EC 2.7.6.3). Genes: mptE (B1756_00025, A0A2Z2HP44)
  6-hydroxymethyl-7,8-dihydropterin + ATP = (7,8-dihydropterin-6-yl)methyl diphosphate + AMP + H(+) [RHEA:11412]
